# Amino acid metabolism > glutamate group amino acid biosynthesis > glutamate-derived amino acids > gamma-aminobutyrate (GABA) > glutamate decarboxylase (GAD)

Organism: Spirodela polyrhiza
Source: MapMan bin assignment (MapMan store resource 545)

Genes assigned to this bin (1):
- spipo15g0042300

Identifier: 4.1.1.3.1
Parent bin: Amino acid metabolism > glutamate group amino acid biosynthesis > glutamate-derived amino acids > gamma-aminobutyrate (GABA)
